9925 (GEMsforTrophicLevels): Transport reactions (part 7 of 20)
Organism: Capra hircus
4160 reactions and 635 genes.

reaction | equation | compartment | EC | gene rule | PMID
HMR_5827 | glycine [extracellular] + lysine [cytosol] + Na+ [extracellular] -> glycine [cytosol] + lysine [extracellular] + Na+ [cytosol] | several | - | SLC7A6 | 14770309, 14770310
HMR_5939 | glycine [cytosol] + ornithine [extracellular] -> glycine [extracellular] + ornithine [cytosol] | several | - | (LOC108635386 or LOC108635491) and SLC7A6 and SLC3A1 | 14770309, 14770310
HMR_5829 | glycine [extracellular] + Na+ [extracellular] + ornithine [cytosol] -> glycine [cytosol] + Na+ [cytosol] + ornithine [extracellular] | several | - | SLC7A6 | 14770309, 14770310
HMR_5955 | glycine [cytosol] + histidine [extracellular] -> glycine [extracellular] + histidine [cytosol] | several | - | (LOC108635386 or LOC108635491) and SLC7A6 and SLC3A1 | 14770309, 14770310
HMR_6371 | glycine [extracellular] + H+ [extracellular] -> glycine [cytosol] + H+ [cytosol] | several | - | LOC102191423 or SLC36A2 or LOC102174838 or SLC36A4 | 12748860
HMR_7737 | ATP [cytosol] + 3 glycine [cytosol] + H2O [cytosol] -> ADP [cytosol] + 3 glycine [extracellular] + H+ [cytosol] + Pi [cytosol] | several | - | SLC32A1 | -
HMR_8734 | D-serine [cytosol] + glycine [extracellular] <-> D-serine [extracellular] + glycine [cytosol] | several | - | SLC3A2 and SLC7A10 | -
HMR_8733 | D-serine [cytosol] + glutamine [extracellular] <-> D-serine [extracellular] + glutamine [cytosol] | several | - | SLC3A2 and SLC7A10 | -
HMR_9191: HMR 9191 | D-serine [extracellular] -> D-serine [cytosol] | several | - | SLC3A2 and SLC7A10 | -
HMR_5101 | glutamine [cytosol] + H+ [inner mitochondria] -> glutamine [mitochondria] + H+ [mitochondria] | several | - | - | 11004451, 2015813
HMR_5102 | glutamine [mitochondria] + H+ [inner mitochondria] -> glutamine [cytosol] + H+ [mitochondria] | several | - | - | -
GLNtm: L-Glutamine Transport via Electroneutral Transporter | glutamine [cytosol] -> glutamine [mitochondria] | several | - | - | -
HMR_5124 | glycine [cytosol] <-> glycine [mitochondria] | several | - | SLC25A38 | 27476175
HMR_3848 | glycine [cytosol] <-> glycine [peroxisome] | several | - | - | -
GLYt2rL: Transport of Glycine   via Proton Symport, Reversible, Lysosomal | glycine [lysosome] + H+ [lysosome] <-> glycine [cytosol] + H+ [cytosol] | several | 2.7.1.31 | LOC102191423 | 11390972, 11959859
GLYVESSEC: Secretion of Glycine  via Secretory Vesicle (ATP Driven) | ATP [cytosol] + glycine [cytosol] + H2O [cytosol] -> ADP [cytosol] + glycine [extracellular] + H+ [cytosol] + Pi [cytosol] | several | - | SLC32A1 | 12750892, 15383652
HMR_9606 | glycine [extracellular] + H+ [cytosol] + Na+ [extracellular] -> glycine [cytosol] + H+ [extracellular] + Na+ [cytosol] | several | - | SLC38A5 | -
GLYGLYCNc: Hydrolysis of Glycylycine for Uptake | H2O + Glycyl-Glycine <-> 2 glycine | cytosol | - | CNDP2 or CNDP1 | 6993048, 4919261, 20178671, 12473676
PROGLYPRO1c: Hydrolysis of Glycylproline | H2O + L-Prolinylglycine <-> glycine + proline | cytosol | - | PEPD | 15552267
LEUGLYHYc: Hydrolysis of Leucylglycine | H2O + Leucyl-Glycine <-> glycine + leucine | cytosol | 3.4.11.1 | - | -
GLYLEUHYDROc: Hydrolysis of Glycylleucine | H2O + Glycylleucine <-> glycine + leucine | cytosol | 3.4.11.2 | CNDP2 or DPEP1 | 4074331, 964683
GLYPROPRO1c: Hydrolysis of Prolylglycine | H2O + Glycylproline <-> glycine + proline | cytosol | 3.4.13.18 | PEPD | 14580160, 2317925, 18340504
HMR_5087 | proline [cytosol] -> proline [extracellular] | several | - | SLC7A8 or LOC102191423 or SLC7A3 or SLC7A1 or SLC43A1 or SLC7A5 or SLC7A7 or SLC43A2 or SLC7A2 | 12930836, 16288981, 911815, 10049700, 10574970, 11389679, 11557028, 11564694, 12824232, 14574404
HMR_5322 | Na+ [extracellular] + proline [extracellular] -> Na+ [cytosol] + proline [cytosol] | several | - | SLC38A1 or SLC38A2 or SLC6A20 or SLC38A4 or SLC6A15 or SLC6A7 | 12845534, 10823827, 11452978, 15632147
HMR_5506 | proline [cytosol] + serine [extracellular] <-> proline [extracellular] + serine [cytosol] | several | - | SLC7A5 | 14770309, 14770310
HMR_5517 | methionine [cytosol] + proline [extracellular] <-> methionine [extracellular] + proline [cytosol] | several | - | SLC7A5 | 14770309, 14770310
HMR_5324 | methionine [extracellular] + Na+ [extracellular] -> methionine [cytosol] + Na+ [cytosol] | several | - | SLC38A1 or SLC6A19 or SLC38A2 or SLC38A4 or SLC6A15 or SLC22A5 | 12845534
HMR_5073 | methionine [cytosol] -> methionine [extracellular] | several | - | (SLC7A8 and SLC3A2) or LOC102191423 or SLC7A3 or SLC7A1 or SLC43A1 or SLC7A5 or SLC7A7 or SLC43A2 or SLC7A2 | 12930836, 16288981, 911815, 10049700, 10574970, 11389679, 11557028, 11564694, 12824232, 14574404
HMR_5500 | methionine [cytosol] + serine [extracellular] <-> methionine [extracellular] + serine [cytosol] | several | - | SLC7A5 | 14770309, 14770310
HMR_5512 | methionine [cytosol] + tryptophan [extracellular] <-> methionine [extracellular] + tryptophan [cytosol] | several | - | SLC7A5 | 14770309, 14770310
HMR_5513 | methionine [cytosol] + phenylalanine [extracellular] <-> methionine [extracellular] + phenylalanine [cytosol] | several | - | SLC7A5 | 14770309, 14770310
HMR_5514 | methionine [cytosol] + tyrosine [extracellular] <-> methionine [extracellular] + tyrosine [cytosol] | several | - | SLC7A5 | 14770309, 14770310
HMR_5516 | leucine [cytosol] + methionine [extracellular] <-> leucine [extracellular] + methionine [cytosol] | several | - | SLC3A2 and SLC7A5 | 14770309, 14770310
HMR_5505 | leucine [cytosol] + serine [extracellular] <-> leucine [extracellular] + serine [cytosol] | several | - | SLC7A5 | 14770309, 14770310
HMR_5526 | leucine [cytosol] + tryptophan [extracellular] <-> leucine [extracellular] + tryptophan [cytosol] | several | - | SLC7A5 | 14770309, 14770310
HMR_5535 | leucine [cytosol] + phenylalanine [extracellular] <-> leucine [extracellular] + phenylalanine [cytosol] | several | - | SLC7A5 or ABCA1 | 14770309, 14770310
HMR_5543 | leucine [cytosol] + tyrosine [extracellular] <-> leucine [extracellular] + tyrosine [cytosol] | several | - | SLC7A5 | 14770309, 14770310
HMR_5557 | leucine [cytosol] + proline [extracellular] <-> leucine [extracellular] + proline [cytosol] | several | - | SLC7A5 | 14770309, 14770310
HMR_5559 | leucine [cytosol] + valine [extracellular] <-> leucine [extracellular] + valine [cytosol] | several | - | SLC7A5 | 14770309, 14770310
HMR_5560 | leucine [cytosol] + threonine [extracellular] <-> leucine [extracellular] + threonine [cytosol] | several | - | SLC7A5 | 14770309, 14770310
HMR_5561 | homoserine [cytosol] + leucine [extracellular] <-> homoserine [extracellular] + leucine [cytosol] | several | - | SLC7A5 | 14770309, 14770310
HMR_5441 | homoserine [cytosol] <-> homoserine [extracellular] | several | - | SLC43A1 | 12930836, 16288981, 911815, 10049700, 10574970, 11389679, 11557028, 11564694, 12824232, 14574404
HMR_5510 | homoserine [cytosol] + serine [extracellular] <-> homoserine [extracellular] + serine [cytosol] | several | - | SLC7A5 | 14770309, 14770310
HMR_5521 | homoserine [cytosol] + methionine [extracellular] <-> homoserine [extracellular] + methionine [cytosol] | several | - | SLC7A5 | 14770309, 14770310
HMR_5531 | homoserine [cytosol] + tryptophan [extracellular] <-> homoserine [extracellular] + tryptophan [cytosol] | several | - | SLC7A5 or ABCA1 | 14770309, 14770310
HMR_5540 | homoserine [cytosol] + phenylalanine [extracellular] <-> homoserine [extracellular] + phenylalanine [cytosol] | several | - | SLC7A5 or ABCA1 | 14770309, 14770310
HMR_5548 | homoserine [cytosol] + tyrosine [extracellular] <-> homoserine [extracellular] + tyrosine [cytosol] | several | - | SLC7A5 | 14770309, 14770310
HMR_5566 | homoserine [cytosol] + proline [extracellular] <-> homoserine [extracellular] + proline [cytosol] | several | - | SLC7A5 | 14770309, 14770310
HMR_5573 | homoserine [cytosol] + valine [extracellular] <-> homoserine [extracellular] + valine [cytosol] | several | - | SLC7A5 | 14770309, 14770310
HMR_5575 | homoserine [cytosol] + threonine [extracellular] <-> homoserine [extracellular] + threonine [cytosol] | several | - | SLC7A5 | 14770309, 14770310
HMR_5577 | homoserine [cytosol] + isoleucine [extracellular] <-> homoserine [extracellular] + isoleucine [cytosol] | several | - | SLC7A5 | 14770309, 14770310
HMR_5800 | homoserine [extracellular] + Na+ [extracellular] + serine [cytosol] -> homoserine [cytosol] + Na+ [cytosol] + serine [extracellular] | several | - | SLC7A6 | 14770309, 14770310
HMR_5645 | homoserine [cytosol] + Na+ [extracellular] + serine [extracellular] -> homoserine [extracellular] + Na+ [cytosol] + serine [cytosol] | several | - | SLC7A6 or SLC7A5 | 14770309, 14770310
HMR_5801 | homoserine [extracellular] + methionine [cytosol] + Na+ [extracellular] -> homoserine [cytosol] + methionine [extracellular] + Na+ [cytosol] | several | - | SLC7A6 | 14770309, 14770310
HMR_5660 | homoserine [cytosol] + methionine [extracellular] + Na+ [extracellular] -> homoserine [extracellular] + methionine [cytosol] + Na+ [cytosol] | several | - | SLC7A6 or SLC7A5 | 14770309, 14770310
HMR_5802 | homoserine [extracellular] + Na+ [extracellular] + tryptophan [cytosol] -> homoserine [cytosol] + Na+ [cytosol] + tryptophan [extracellular] | several | - | SLC7A6 | 14770309, 14770310
HMR_5675 | homoserine [cytosol] + Na+ [extracellular] + tryptophan [extracellular] -> homoserine [extracellular] + Na+ [cytosol] + tryptophan [cytosol] | several | - | SLC7A6 or SLC7A5 | 14770309, 14770310
HMR_5803 | homoserine [extracellular] + Na+ [extracellular] + phenylalanine [cytosol] -> homoserine [cytosol] + Na+ [cytosol] + phenylalanine [extracellular] | several | - | SLC7A6 | 14770309, 14770310
HMR_5690 | homoserine [cytosol] + Na+ [extracellular] + phenylalanine [extracellular] -> homoserine [extracellular] + Na+ [cytosol] + phenylalanine [cytosol] | several | - | SLC7A6 | 14770309, 14770310
HMR_5804 | homoserine [extracellular] + Na+ [extracellular] + tyrosine [cytosol] -> homoserine [cytosol] + Na+ [cytosol] + tyrosine [extracellular] | several | - | SLC7A6 | 14770309, 14770310
HMR_5705 | homoserine [cytosol] + Na+ [extracellular] + tyrosine [extracellular] -> homoserine [extracellular] + Na+ [cytosol] + tyrosine [cytosol] | several | - | SLC7A6 | 14770309, 14770310
HMR_5806 | homoserine [extracellular] + leucine [cytosol] + Na+ [extracellular] -> homoserine [cytosol] + leucine [extracellular] + Na+ [cytosol] | several | - | SLC7A6 | 14770309, 14770310
HMR_5735 | homoserine [cytosol] + leucine [extracellular] + Na+ [extracellular] -> homoserine [extracellular] + leucine [cytosol] + Na+ [cytosol] | several | - | SLC7A6 | 14770309, 14770310
HMR_5807 | homoserine [extracellular] + Na+ [extracellular] + proline [cytosol] -> homoserine [cytosol] + Na+ [cytosol] + proline [extracellular] | several | - | SLC7A6 | 14770309, 14770310
HMR_5750 | homoserine [cytosol] + Na+ [extracellular] + proline [extracellular] -> homoserine [extracellular] + Na+ [cytosol] + proline [cytosol] | several | - | SLC7A6 | 14770309, 14770310
HMR_5809 | homoserine [extracellular] + Na+ [extracellular] + valine [cytosol] -> homoserine [cytosol] + Na+ [cytosol] + valine [extracellular] | several | - | SLC7A6 | 14770309, 14770310
HMR_5780 | homoserine [cytosol] + Na+ [extracellular] + valine [extracellular] -> homoserine [extracellular] + Na+ [cytosol] + valine [cytosol] | several | - | SLC7A6 | 14770309, 14770310
HMR_5810 | homoserine [extracellular] + Na+ [extracellular] + threonine [cytosol] -> homoserine [cytosol] + Na+ [cytosol] + threonine [extracellular] | several | - | SLC7A6 | 14770309, 14770310
HMR_5795 | homoserine [cytosol] + Na+ [extracellular] + threonine [extracellular] -> homoserine [extracellular] + Na+ [cytosol] + threonine [cytosol] | several | - | SLC7A6 | 14770309, 14770310
HMR_5811 | homoserine [extracellular] + isoleucine [cytosol] + Na+ [extracellular] -> homoserine [cytosol] + isoleucine [extracellular] + Na+ [cytosol] | several | - | SLC7A6 | 14770309, 14770310
HMR_5826 | homoserine [cytosol] + isoleucine [extracellular] + Na+ [extracellular] -> homoserine [extracellular] + isoleucine [cytosol] + Na+ [cytosol] | several | - | SLC7A6 | 14770309, 14770310
HMR_5897 | homoserine [extracellular] + lysine [cytosol] + Na+ [extracellular] -> homoserine [cytosol] + lysine [extracellular] + Na+ [cytosol] | several | - | SLC7A6 | 14770309, 14770310
HMR_5921 | homoserine [cytosol] + lysine [extracellular] -> homoserine [extracellular] + lysine [cytosol] | several | - | (LOC108635386 or LOC108635491) and SLC7A6 and SLC3A1 | 14770309, 14770310
HMR_5899 | homoserine [extracellular] + Na+ [extracellular] + ornithine [cytosol] -> homoserine [cytosol] + Na+ [cytosol] + ornithine [extracellular] | several | - | SLC7A6 | 14770309, 14770310
HMR_5953 | homoserine [cytosol] + ornithine [extracellular] -> homoserine [extracellular] + ornithine [cytosol] | several | - | (LOC108635386 or LOC108635491) and SLC7A6 and SLC3A1 | 14770309, 14770310
HMR_5900 | histidine [cytosol] + homoserine [extracellular] + Na+ [extracellular] -> histidine [extracellular] + homoserine [cytosol] + Na+ [cytosol] | several | - | SLC7A6 | 14770309, 14770310
HMR_5958 | histidine [extracellular] + serine [cytosol] -> histidine [cytosol] + serine [extracellular] | several | - | (LOC108635386 or LOC108635491) and SLC7A6 and SLC3A1 | 14770309, 14770310
HMR_5845 | histidine [cytosol] + Na+ [extracellular] + serine [extracellular] -> histidine [extracellular] + Na+ [cytosol] + serine [cytosol] | several | - | SLC7A6 | 14770309, 14770310
HMR_5959 | histidine [extracellular] + methionine [cytosol] -> histidine [cytosol] + methionine [extracellular] | several | - | (LOC108635386 or LOC108635491) and SLC7A6 and SLC3A1 | 14770309, 14770310
HMR_5850 | histidine [cytosol] + methionine [extracellular] + Na+ [extracellular] -> histidine [extracellular] + methionine [cytosol] + Na+ [cytosol] | several | - | SLC7A6 | 14770309, 14770310
HMR_5960 | histidine [extracellular] + tryptophan [cytosol] -> histidine [cytosol] + tryptophan [extracellular] | several | - | (LOC108635386 or LOC108635491) and SLC7A6 and SLC3A1 | 14770309, 14770310
HMR_5855 | histidine [cytosol] + Na+ [extracellular] + tryptophan [extracellular] -> histidine [extracellular] + Na+ [cytosol] + tryptophan [cytosol] | several | - | SLC7A6 | 14770309, 14770310
HMR_5961 | histidine [extracellular] + phenylalanine [cytosol] -> histidine [cytosol] + phenylalanine [extracellular] | several | - | (LOC108635386 or LOC108635491) and SLC7A6 and SLC3A1 | 14770309, 14770310
HMR_5860 | histidine [cytosol] + Na+ [extracellular] + phenylalanine [extracellular] -> histidine [extracellular] + Na+ [cytosol] + phenylalanine [cytosol] | several | - | SLC7A6 | 14770309, 14770310
HMR_5962 | histidine [extracellular] + tyrosine [cytosol] -> histidine [cytosol] + tyrosine [extracellular] | several | - | (LOC108635386 or LOC108635491) and SLC7A6 and SLC3A1 | 14770309, 14770310
HMR_5865 | histidine [cytosol] + Na+ [extracellular] + tyrosine [extracellular] -> histidine [extracellular] + Na+ [cytosol] + tyrosine [cytosol] | several | - | SLC7A6 | 14770309, 14770310
HMR_5964 | histidine [extracellular] + leucine [cytosol] -> histidine [cytosol] + leucine [extracellular] | several | - | (LOC108635386 or LOC108635491) and SLC7A6 and SLC3A1 | 14770309, 14770310
HMR_5875 | histidine [cytosol] + leucine [extracellular] + Na+ [extracellular] -> histidine [extracellular] + leucine [cytosol] + Na+ [cytosol] | several | - | SLC7A6 | 14770309, 14770310
HMR_5965 | histidine [extracellular] + proline [cytosol] -> histidine [cytosol] + proline [extracellular] | several | - | (LOC108635386 or LOC108635491) and SLC7A6 and SLC3A1 | 14770309, 14770310
HMR_5880 | histidine [cytosol] + Na+ [extracellular] + proline [extracellular] -> histidine [extracellular] + Na+ [cytosol] + proline [cytosol] | several | - | SLC7A6 | 14770309, 14770310
HMR_5967 | histidine [extracellular] + valine [cytosol] -> histidine [cytosol] + valine [extracellular] | several | - | (LOC108635386 or LOC108635491) and SLC7A6 and SLC3A1 | 14770309, 14770310
HMR_5890 | histidine [cytosol] + Na+ [extracellular] + valine [extracellular] -> histidine [extracellular] + Na+ [cytosol] + valine [cytosol] | several | - | SLC7A6 | 14770309, 14770310
HMR_5968 | histidine [extracellular] + threonine [cytosol] -> histidine [cytosol] + threonine [extracellular] | several | - | (LOC108635386 or LOC108635491) and SLC7A6 and SLC3A1 | 14770309, 14770310
HMR_5895 | histidine [cytosol] + Na+ [extracellular] + threonine [extracellular] -> histidine [extracellular] + Na+ [cytosol] + threonine [cytosol] | several | - | SLC7A6 | 14770309, 14770310
HMR_5969 | histidine [extracellular] + homoserine [cytosol] -> histidine [cytosol] + homoserine [extracellular] | several | - | (LOC108635386 or LOC108635491) and SLC7A6 and SLC3A1 | 14770309, 14770310
HMR_5905 | histidine [cytosol] + isoleucine [extracellular] + Na+ [extracellular] -> histidine [extracellular] + isoleucine [cytosol] + Na+ [cytosol] | several | - | SLC7A6 | 14770309, 14770310
HMR_5970 | histidine [extracellular] + isoleucine [cytosol] -> histidine [cytosol] + isoleucine [extracellular] | several | - | (LOC108635386 or LOC108635491) and SLC7A6 and SLC3A1 | 14770309, 14770310
HMR_6303 | H+ [cytosol] + histidine [cytosol] + lysine [mitochondria] -> H+ [mitochondria] + histidine [mitochondria] + lysine [cytosol] | several | - | LOC102182782 | 14598172
HMR_6304 | histidine [mitochondria] + lysine [cytosol] + H+ [inner mitochondria] -> H+ [mitochondria] + histidine [cytosol] + lysine [mitochondria] | several | - | LOC102182782 | 14598172
HMR_6313 | H+ [cytosol] + histidine [cytosol] + ornithine [mitochondria] -> H+ [mitochondria] + histidine [mitochondria] + ornithine [cytosol] | several | - | LOC102182782 or SLC25A15 | 14598172
HMR_6314 | histidine [mitochondria] + ornithine [cytosol] + H+ [inner mitochondria] -> H+ [mitochondria] + histidine [cytosol] + ornithine [mitochondria] | several | - | LOC102182782 or SLC25A15 | 14598172
HMR_6316 | citrulline [mitochondria] + histidine [cytosol] + H+ [inner mitochondria] -> citrulline [cytosol] + H+ [mitochondria] + histidine [mitochondria] | several | - | LOC102182782 | 14598172
HMR_6305 | citrulline [cytosol] + H+ [cytosol] + lysine [mitochondria] -> citrulline [mitochondria] + H+ [mitochondria] + lysine [cytosol] | several | - | LOC102182782 | 14598172
HMR_6306 | citrulline [mitochondria] + lysine [cytosol] + H+ [inner mitochondria] -> citrulline [cytosol] + H+ [mitochondria] + lysine [mitochondria] | several | - | LOC102182782 | 14598172
HMR_6315 | citrulline [cytosol] + histidine [mitochondria] + H+ [inner mitochondria] -> citrulline [mitochondria] + H+ [mitochondria] + histidine [cytosol] | several | - | LOC102182782 | 14598172
HMR_6317 | citrulline [mitochondria] + ornithine [cytosol] + H+ [inner mitochondria] -> citrulline [cytosol] + H+ [mitochondria] + ornithine [mitochondria] | several | - | LOC102182782 or SLC25A15 | 14598172
HMR_6318 | citrulline [cytosol] + H+ [cytosol] + ornithine [mitochondria] -> citrulline [mitochondria] + H+ [mitochondria] + ornithine [cytosol] | several | - | LOC102182782 or SLC25A15 | 14598172
HMR_6327 | citrulline [mitochondria] + H+ [inner mitochondria] -> citrulline [cytosol] + H+ [mitochondria] | several | - | LOC102182782 or SLC25A15 | 14598172, 8132483
HMR_7759 | citrulline [cytosol] <-> citrulline [Golgi apparatus] | several | - | SFXN3 | -
CITRtm: Citrulline Mitochondrial Transport via Proton Antiport | citrulline [mitochondria] <-> citrulline [cytosol] | several | 3.2.1.14 | LOC102182782 or SLC25A15 | 14598172
r0947: Mitochondrial Carrier (Mc) Tcdb:2.A.29.19.1 | citrulline [cytosol] + ornithine [mitochondria] -> citrulline [mitochondria] + ornithine [cytosol] | several | - | LOC102182782 | 14770309, 14770310
HMR_5844 | Na+ [extracellular] + ornithine [cytosol] + serine [extracellular] -> Na+ [cytosol] + ornithine [extracellular] + serine [cytosol] | several | - | SLC7A6 | 14770309, 14770310
HMR_5094 | ornithine [extracellular] -> ornithine [cytosol] | several | - | SLC7A3 or SLC38A4 or SLC7A1 or SLC7A2 | 14770310, 11004451, 15465786, 16082501, 17466261, 7718542, 10049700, 10072483, 10391915, 10574970, 11311135, 11389679, 11557028, 11564694, 11742812, 11827462, 12117417, 12824232, 14574404, 7690540, 9751058, 9759917, 12883891, 16288981, 1904693, 4424190, 6432599, 9868191
HMR_5849 | methionine [extracellular] + Na+ [extracellular] + ornithine [cytosol] -> methionine [cytosol] + Na+ [cytosol] + ornithine [extracellular] | several | - | SLC7A6 | 14770309, 14770310
HMR_5519 | methionine [cytosol] + valine [extracellular] <-> methionine [extracellular] + valine [cytosol] | several | - | SLC7A5 | 14770309, 14770310
HMR_5520 | methionine [cytosol] + threonine [extracellular] <-> methionine [extracellular] + threonine [cytosol] | several | - | SLC7A5 | 14770309, 14770310
HMR_5522 | isoleucine [cytosol] + methionine [extracellular] <-> isoleucine [extracellular] + methionine [cytosol] | several | - | SLC7A5 | 14770309, 14770310
HMR_5092 | isoleucine [cytosol] <-> isoleucine [extracellular] | several | - | (SLC7A8 and SLC3A2) or LOC102191423 or SLC7A3 or SLC7A1 or SLC43A1 or SLC7A5 or SLC7A7 or SLC43A2 or SLC7A2 | 12930836, 16288981, 911815, 10049700, 10574970, 11389679, 11557028, 11564694, 12824232, 14574404
HMR_5316 | isoleucine [extracellular] + Na+ [extracellular] -> isoleucine [cytosol] + Na+ [cytosol] | several | - | SLC6A19 or SLC6A15 | 12930836, 17322374
HMR_5511 | isoleucine [cytosol] + serine [extracellular] <-> isoleucine [extracellular] + serine [cytosol] | several | - | SLC7A5 | 14770309, 14770310
HMR_5532 | isoleucine [cytosol] + tryptophan [extracellular] <-> isoleucine [extracellular] + tryptophan [cytosol] | several | - | SLC7A5 or ABCA1 | 14770309, 14770310
HMR_5541 | isoleucine [cytosol] + phenylalanine [extracellular] <-> isoleucine [extracellular] + phenylalanine [cytosol] | several | - | SLC7A5 or ABCA1 | 14770309, 14770310
HMR_5549 | isoleucine [cytosol] + tyrosine [extracellular] <-> isoleucine [extracellular] + tyrosine [cytosol] | several | - | SLC7A5 | 14770309, 14770310
HMR_5562 | isoleucine [cytosol] + leucine [extracellular] <-> isoleucine [extracellular] + leucine [cytosol] | several | - | SLC7A5 | 14770309, 14770310
HMR_5567 | isoleucine [cytosol] + proline [extracellular] <-> isoleucine [extracellular] + proline [cytosol] | several | - | SLC7A5 | 14770309, 14770310
HMR_5574 | isoleucine [cytosol] + valine [extracellular] <-> isoleucine [extracellular] + valine [cytosol] | several | - | SLC7A5 | 14770309, 14770310
HMR_5576 | isoleucine [cytosol] + threonine [extracellular] <-> isoleucine [extracellular] + threonine [cytosol] | several | - | SLC7A5 | 14770309, 14770310
HMR_5815 | isoleucine [extracellular] + Na+ [extracellular] + serine [cytosol] -> isoleucine [cytosol] + Na+ [cytosol] + serine [extracellular] | several | - | SLC7A6 | 14770309, 14770310
HMR_5646 | isoleucine [cytosol] + Na+ [extracellular] + serine [extracellular] -> isoleucine [extracellular] + Na+ [cytosol] + serine [cytosol] | several | - | SLC7A6 or SLC7A5 | 14770309, 14770310
HMR_5816 | isoleucine [extracellular] + methionine [cytosol] + Na+ [extracellular] -> isoleucine [cytosol] + methionine [extracellular] + Na+ [cytosol] | several | - | SLC7A6 | 14770309, 14770310
HMR_5661 | isoleucine [cytosol] + methionine [extracellular] + Na+ [extracellular] -> isoleucine [extracellular] + methionine [cytosol] + Na+ [cytosol] | several | - | SLC7A6 or SLC7A5 | 14770309, 14770310
HMR_5817 | isoleucine [extracellular] + Na+ [extracellular] + tryptophan [cytosol] -> isoleucine [cytosol] + Na+ [cytosol] + tryptophan [extracellular] | several | - | SLC7A6 | 14770309, 14770310
HMR_5676 | isoleucine [cytosol] + Na+ [extracellular] + tryptophan [extracellular] -> isoleucine [extracellular] + Na+ [cytosol] + tryptophan [cytosol] | several | - | SLC7A6 or SLC7A5 | 14770309, 14770310
HMR_5818 | isoleucine [extracellular] + Na+ [extracellular] + phenylalanine [cytosol] -> isoleucine [cytosol] + Na+ [cytosol] + phenylalanine [extracellular] | several | - | SLC7A6 | 14770309, 14770310
HMR_5691 | isoleucine [cytosol] + Na+ [extracellular] + phenylalanine [extracellular] -> isoleucine [extracellular] + Na+ [cytosol] + phenylalanine [cytosol] | several | - | SLC7A6 | 14770309, 14770310
HMR_5819 | isoleucine [extracellular] + Na+ [extracellular] + tyrosine [cytosol] -> isoleucine [cytosol] + Na+ [cytosol] + tyrosine [extracellular] | several | - | SLC7A6 | 14770309, 14770310
HMR_5706 | isoleucine [cytosol] + Na+ [extracellular] + tyrosine [extracellular] -> isoleucine [extracellular] + Na+ [cytosol] + tyrosine [cytosol] | several | - | SLC7A6 | 14770309, 14770310
HMR_5821 | isoleucine [extracellular] + leucine [cytosol] + Na+ [extracellular] -> isoleucine [cytosol] + leucine [extracellular] + Na+ [cytosol] | several | - | SLC7A6 | 14770309, 14770310
HMR_5736 | isoleucine [cytosol] + leucine [extracellular] + Na+ [extracellular] -> isoleucine [extracellular] + leucine [cytosol] + Na+ [cytosol] | several | - | SLC7A6 | 14770309, 14770310
HMR_5822 | isoleucine [extracellular] + Na+ [extracellular] + proline [cytosol] -> isoleucine [cytosol] + Na+ [cytosol] + proline [extracellular] | several | - | SLC7A6 | 14770309, 14770310
HMR_5751 | isoleucine [cytosol] + Na+ [extracellular] + proline [extracellular] -> isoleucine [extracellular] + Na+ [cytosol] + proline [cytosol] | several | - | SLC7A6 | 14770309, 14770310
HMR_5824 | isoleucine [extracellular] + Na+ [extracellular] + valine [cytosol] -> isoleucine [cytosol] + Na+ [cytosol] + valine [extracellular] | several | - | SLC7A6 | 14770309, 14770310
HMR_5781 | isoleucine [cytosol] + Na+ [extracellular] + valine [extracellular] -> isoleucine [extracellular] + Na+ [cytosol] + valine [cytosol] | several | - | SLC7A6 | 14770309, 14770310
HMR_5825 | isoleucine [extracellular] + Na+ [extracellular] + threonine [cytosol] -> isoleucine [cytosol] + Na+ [cytosol] + threonine [extracellular] | several | - | SLC7A6 | 14770309, 14770310
HMR_5796 | isoleucine [cytosol] + Na+ [extracellular] + threonine [extracellular] -> isoleucine [extracellular] + Na+ [cytosol] + threonine [cytosol] | several | - | SLC7A6 | 14770309, 14770310
HMR_5902 | isoleucine [extracellular] + lysine [cytosol] + Na+ [extracellular] -> isoleucine [cytosol] + lysine [extracellular] + Na+ [cytosol] | several | - | SLC7A6 | 14770309, 14770310
HMR_5922 | isoleucine [cytosol] + lysine [extracellular] -> isoleucine [extracellular] + lysine [cytosol] | several | - | (LOC108635386 or LOC108635491) and SLC7A6 and SLC3A1 | 14770309, 14770310
HMR_5904 | isoleucine [extracellular] + Na+ [extracellular] + ornithine [cytosol] -> isoleucine [cytosol] + Na+ [cytosol] + ornithine [extracellular] | several | - | SLC7A6 | 14770309, 14770310
HMR_5954 | isoleucine [cytosol] + ornithine [extracellular] -> isoleucine [extracellular] + ornithine [cytosol] | several | - | (LOC108635386 or LOC108635491) and SLC7A6 and SLC3A1 | 14770309, 14770310
HMR_9594 | chloride [extracellular] + isoleucine [extracellular] + 2 Na+ [extracellular] -> chloride [cytosol] + isoleucine [cytosol] + 2 Na+ [cytosol] | several | - | LOC102171968 or SLC6A9 | -
HMR_5107 | isoleucine [cytosol] + H+ [inner mitochondria] -> H+ [mitochondria] + isoleucine [mitochondria] | several | - | - | -
ILEt5m: Transport of Isoleucine, Mitochondrial | isoleucine [cytosol] <-> isoleucine [mitochondria] | several | 1.1.1.42 | - | 11004451
ILEB0AT3tc: Iso-Leucine Transport by B0At3 | chloride [extracellular] + isoleucine [extracellular] + Na+ [extracellular] -> chloride [cytosol] + isoleucine [cytosol] + Na+ [cytosol] | several | - | CLTRN and SLC6A18 | -
HMR_5854 | Na+ [extracellular] + ornithine [cytosol] + tryptophan [extracellular] -> Na+ [cytosol] + ornithine [extracellular] + tryptophan [cytosol] | several | - | SLC7A6 | 14770309, 14770310
HMR_5942 | ornithine [extracellular] + serine [cytosol] -> ornithine [cytosol] + serine [extracellular] | several | - | (LOC108635386 or LOC108635491) and SLC7A6 and SLC3A1 | 14770309, 14770310
HMR_5859 | Na+ [extracellular] + ornithine [cytosol] + phenylalanine [extracellular] -> Na+ [cytosol] + ornithine [extracellular] + phenylalanine [cytosol] | several | - | SLC7A6 | 14770309, 14770310
HMR_5943 | methionine [cytosol] + ornithine [extracellular] -> methionine [extracellular] + ornithine [cytosol] | several | - | (LOC108635386 or LOC108635491) and SLC7A6 and SLC3A1 | 14770309, 14770310
HMR_5650 | methionine [extracellular] + Na+ [extracellular] + serine [cytosol] -> methionine [cytosol] + Na+ [cytosol] + serine [extracellular] | several | - | SLC7A6 or SLC7A5 | 14770309, 14770310
HMR_5635 | methionine [cytosol] + Na+ [extracellular] + serine [extracellular] -> methionine [extracellular] + Na+ [cytosol] + serine [cytosol] | several | - | SLC7A6 or SLC7A5 | 14770309, 14770310
HMR_5651 | methionine [extracellular] + Na+ [extracellular] + tryptophan [cytosol] -> methionine [cytosol] + Na+ [cytosol] + tryptophan [extracellular] | several | - | SLC7A6 or SLC7A5 | 14770309, 14770310
HMR_5666 | methionine [cytosol] + Na+ [extracellular] + tryptophan [extracellular] -> methionine [extracellular] + Na+ [cytosol] + tryptophan [cytosol] | several | - | SLC7A6 or SLC7A5 | 14770309, 14770310
HMR_5652 | methionine [extracellular] + Na+ [extracellular] + phenylalanine [cytosol] -> methionine [cytosol] + Na+ [cytosol] + phenylalanine [extracellular] | several | - | SLC7A6 or SLC7A5 | 14770309, 14770310
HMR_5681 | methionine [cytosol] + Na+ [extracellular] + phenylalanine [extracellular] -> methionine [extracellular] + Na+ [cytosol] + phenylalanine [cytosol] | several | - | SLC7A6 | 14770309, 14770310
HMR_5653 | methionine [extracellular] + Na+ [extracellular] + tyrosine [cytosol] -> methionine [cytosol] + Na+ [cytosol] + tyrosine [extracellular] | several | - | SLC7A6 or SLC7A5 | 14770309, 14770310
HMR_5696 | methionine [cytosol] + Na+ [extracellular] + tyrosine [extracellular] -> methionine [extracellular] + Na+ [cytosol] + tyrosine [cytosol] | several | - | SLC7A6 | 14770309, 14770310
HMR_5655 | leucine [cytosol] + methionine [extracellular] + Na+ [extracellular] -> leucine [extracellular] + methionine [cytosol] + Na+ [cytosol] | several | - | SLC7A6 or SLC7A5 | 14770309, 14770310
HMR_5725 | leucine [extracellular] + Na+ [extracellular] + serine [cytosol] -> leucine [cytosol] + Na+ [cytosol] + serine [extracellular] | several | - | SLC7A6 | 14770309, 14770310
HMR_5640 | leucine [cytosol] + Na+ [extracellular] + serine [extracellular] -> leucine [extracellular] + Na+ [cytosol] + serine [cytosol] | several | - | SLC7A6 or SLC7A5 | 14770309, 14770310
HMR_5726 | leucine [extracellular] + methionine [cytosol] + Na+ [extracellular] -> leucine [cytosol] + methionine [extracellular] + Na+ [cytosol] | several | - | SLC7A6 | 14770309, 14770310
HMR_5670 | leucine [cytosol] + Na+ [extracellular] + tryptophan [extracellular] -> leucine [extracellular] + Na+ [cytosol] + tryptophan [cytosol] | several | - | SLC7A6 or SLC7A5 | 14770309, 14770310
HMR_5727 | leucine [extracellular] + Na+ [extracellular] + tryptophan [cytosol] -> leucine [cytosol] + Na+ [cytosol] + tryptophan [extracellular] | several | - | SLC7A6 | 14770309, 14770310
HMR_5685 | leucine [cytosol] + Na+ [extracellular] + phenylalanine [extracellular] -> leucine [extracellular] + Na+ [cytosol] + phenylalanine [cytosol] | several | - | SLC7A6 | 14770309, 14770310
HMR_5728 | leucine [extracellular] + Na+ [extracellular] + phenylalanine [cytosol] -> leucine [cytosol] + Na+ [cytosol] + phenylalanine [extracellular] | several | - | SLC7A6 | 14770309, 14770310
HMR_5700 | leucine [cytosol] + Na+ [extracellular] + tyrosine [extracellular] -> leucine [extracellular] + Na+ [cytosol] + tyrosine [cytosol] | several | - | SLC7A6 | 14770309, 14770310
HMR_5729 | leucine [extracellular] + Na+ [extracellular] + tyrosine [cytosol] -> leucine [cytosol] + Na+ [cytosol] + tyrosine [extracellular] | several | - | SLC7A6 | 14770309, 14770310
HMR_5746 | leucine [cytosol] + Na+ [extracellular] + proline [extracellular] -> leucine [extracellular] + Na+ [cytosol] + proline [cytosol] | several | - | SLC7A6 | 14770309, 14770310
HMR_5731 | leucine [extracellular] + Na+ [extracellular] + proline [cytosol] -> leucine [cytosol] + Na+ [cytosol] + proline [extracellular] | several | - | SLC7A6 | 14770309, 14770310
HMR_5776 | leucine [cytosol] + Na+ [extracellular] + valine [extracellular] -> leucine [extracellular] + Na+ [cytosol] + valine [cytosol] | several | - | SLC7A6 | 14770309, 14770310
HMR_5733 | leucine [extracellular] + Na+ [extracellular] + valine [cytosol] -> leucine [cytosol] + Na+ [cytosol] + valine [extracellular] | several | - | SLC7A6 | 14770309, 14770310
HMR_5791 | leucine [cytosol] + Na+ [extracellular] + threonine [extracellular] -> leucine [extracellular] + Na+ [cytosol] + threonine [cytosol] | several | - | SLC7A6 | 14770309, 14770310
HMR_5734 | leucine [extracellular] + Na+ [extracellular] + threonine [cytosol] -> leucine [cytosol] + Na+ [cytosol] + threonine [extracellular] | several | - | SLC7A6 | 14770309, 14770310
HMR_5916 | leucine [cytosol] + lysine [extracellular] -> leucine [extracellular] + lysine [cytosol] | several | - | (LOC108635386 or LOC108635491) and SLC7A6 and SLC3A1 | 14770309, 14770310
HMR_5872 | leucine [extracellular] + lysine [cytosol] + Na+ [extracellular] -> leucine [cytosol] + lysine [extracellular] + Na+ [cytosol] | several | - | SLC7A6 | 14770309, 14770310
HMR_5948 | leucine [cytosol] + ornithine [extracellular] -> leucine [extracellular] + ornithine [cytosol] | several | - | (LOC108635386 or LOC108635491) and SLC7A6 and SLC3A1 | 14770309, 14770310
HMR_5874 | leucine [extracellular] + Na+ [extracellular] + ornithine [cytosol] -> leucine [cytosol] + Na+ [cytosol] + ornithine [extracellular] | several | - | SLC7A6 | 14770309, 14770310
HMR_5109 | leucine [cytosol] + H+ [inner mitochondria] -> H+ [mitochondria] + leucine [mitochondria] | several | - | - | -
LEUt5m: Transport of L-Leucine, Mitochondrial | leucine [cytosol] <-> leucine [mitochondria] | several | 1.1.1.28 | - | 11004451
34DHPHELAT1tc: Transport of 3, 4-Dihydroxy-L-Phenylalanine by Lat1 in Association with 4F2Hc, Across the Apical Surface of the Membranes | L-dopa [extracellular] + leucine [cytosol] -> L-dopa [cytosol] + leucine [extracellular] | several | - | SLC3A2 and SLC7A5 | 19035290, 12634921, 11901210
HMR_8081 | L-dopa [cytosol] <-> L-dopa [extracellular] | several | - | SLC16A10 | -
HMR_9595 | chloride [extracellular] + leucine [extracellular] + 2 Na+ [extracellular] -> chloride [cytosol] + leucine [cytosol] + 2 Na+ [cytosol] | several | - | LOC102171968 or SLC6A9 | -
CYSTLEUrBATtc: Transport of L-Cystine in Exchange of L-Leucine by B0, +At Transporter | cystine [extracellular] + leucine [cytosol] -> cystine [cytosol] + leucine [extracellular] | several | - | (LOC108635386 or LOC108635491) and SLC3A1 | 10958334, 19184091, 18195088, 11546643
LKYNRtr3: Transport of L-Kynurenine | leucine [cytosol] + kynurenine [extracellular] <-> kynurenine [cytosol] + leucine [extracellular] | several | 5.1.3.1 | SLC43A1 | -
LKYNRtr: Transport of L-Kynurenine | kynurenine [extracellular] <-> kynurenine [cytosol] | several | - | SLC43A1 or SLC43A2 | -
LKYNRtr2: Transport of L-Kynurenine | phenylalanine [cytosol] + kynurenine [extracellular] <-> kynurenine [cytosol] + phenylalanine [extracellular] | several | - | SLC7A8 | -
HMR_5082 | phenylalanine [cytosol] <-> phenylalanine [extracellular] | several | - | (SLC7A8 and SLC3A2) or LOC102191423 or SLC7A3 or SLC7A1 or SLC43A1 or SLC7A5 or SLC7A7 or SLC43A2 or SLC16A10 or SLC7A2 | 12930836, 16288981, 911815, 10049700, 10574970, 11389679, 11557028, 11564694, 12824232, 14574404
HMR_5319 | Na+ [extracellular] + phenylalanine [extracellular] -> Na+ [cytosol] + phenylalanine [cytosol] | several | - | SLC38A1 or SLC6A19 or SLC38A2 or SLC7A3 or SLC38A4 or SLC7A1 or SLC7A2 | -
HMR_5502 | phenylalanine [cytosol] + serine [extracellular] <-> phenylalanine [extracellular] + serine [cytosol] | several | - | SLC7A5 | 14770309, 14770310
HMR_5523 | phenylalanine [cytosol] + tryptophan [extracellular] <-> phenylalanine [extracellular] + tryptophan [cytosol] | several | - | SLC7A5 | 14770309, 14770310
HMR_5533 | phenylalanine [cytosol] + tyrosine [extracellular] <-> phenylalanine [extracellular] + tyrosine [cytosol] | several | - | SLC7A5 or ABCA1 | 14770309, 14770310
HMR_5536 | phenylalanine [cytosol] + proline [extracellular] <-> phenylalanine [extracellular] + proline [cytosol] | several | - | SLC7A5 or ABCA1 | 14770309, 14770310
HMR_5538 | phenylalanine [cytosol] + valine [extracellular] <-> phenylalanine [extracellular] + valine [cytosol] | several | - | SLC7A5 or ABCA1 | 14770309, 14770310
HMR_5539 | phenylalanine [cytosol] + threonine [extracellular] <-> phenylalanine [extracellular] + threonine [cytosol] | several | - | SLC7A5 or ABCA1 | 14770309, 14770310
HMR_5680 | Na+ [extracellular] + phenylalanine [extracellular] + serine [cytosol] -> Na+ [cytosol] + phenylalanine [cytosol] + serine [extracellular] | several | - | SLC7A6 | 14770309, 14770310
HMR_5637 | Na+ [extracellular] + phenylalanine [cytosol] + serine [extracellular] -> Na+ [cytosol] + phenylalanine [extracellular] + serine [cytosol] | several | - | SLC7A6 or SLC7A5 | 14770309, 14770310
HMR_5682 | Na+ [extracellular] + phenylalanine [extracellular] + tryptophan [cytosol] -> Na+ [cytosol] + phenylalanine [cytosol] + tryptophan [extracellular] | several | - | SLC7A6 | 14770309, 14770310